L-threonine biosynthesis in Sulfurimonas denitrificans DSM 1251

Class: Amino-acid biosynthesis. Proteins placed by automatic annotation (unreviewed entries).

Sub-pathway: L-threonine from L-aspartate
Step 1 of 5: aspartate kinase (EC 2.7.2.4). Genes: Suden_1650 (Q30Q04)
  L-aspartate + ATP = 4-phospho-L-aspartate + ADP [RHEA:23776]
Step 2 of 5: aspartate-semialdehyde dehydrogenase (EC 1.2.1.11). Genes: asd (Suden_0636, Q30SW6)
  L-aspartate 4-semialdehyde + phosphate + NADP(+) = 4-phospho-L-aspartate + NADPH + H(+) [RHEA:24284]
Step 3 of 5: homoserine dehydrogenase (EC 1.1.1.3). Genes: Suden_1904 (Q30PA3)
  L-homoserine + NADP(+) = L-aspartate 4-semialdehyde + NADPH + H(+) [RHEA:15761]
Step 5 of 5: threonine synthase (EC 4.2.3.1). Genes: Suden_0789 (Q30SG3)
  O-phospho-L-homoserine + H2O = L-threonine + phosphate [RHEA:10840]
